Organism: Dianthus caryophyllus
Source: PlantRegMap
Method: promoter scan with the factor's binding motif, no further support

Genes with the motif in their promoter (320):
Dca10125, Dca10246, Dca10663, Dca10715, Dca10768, Dca10797, Dca1088, Dca10936, Dca11044, Dca11190, Dca11200, Dca1143, Dca11534, Dca11632, Dca12264, Dca12401, Dca12459, Dca12689, Dca12913, Dca13009, Dca13298, Dca1377, Dca13806, Dca14216, Dca14227,
Dca14421, Dca14760, Dca14861, Dca15219, Dca15273, Dca15278, Dca15510, Dca1557, Dca16064, Dca16165, Dca16340, Dca16350, Dca16531, Dca16559, Dca16574, Dca16601, Dca16670, Dca17358, Dca17459, Dca17603, Dca1769, Dca17706, Dca17733, Dca18429, Dca18582,
Dca18623, Dca18996, Dca19306, Dca1941, Dca19419, Dca19678, Dca19900, Dca20070, Dca20136, Dca20258, Dca20290, Dca20518, Dca20569, Dca20601, Dca20675, Dca20816, Dca21043, Dca21103, Dca21235, Dca21307, Dca21478, Dca21620, Dca21750, Dca21963, Dca21967,
Dca2216, Dca22203, Dca22209, Dca22284, Dca2249, Dca2250, Dca22599, Dca22858, Dca22878, Dca23253, Dca23445, Dca23454, Dca2378, Dca23858, Dca24026, Dca24181, Dca24182, Dca2435, Dca24444, Dca24594, Dca2462, Dca24642, Dca24772, Dca25670, Dca25671,
Dca26111, Dca26496, Dca26528, Dca26763, Dca26960, Dca27204, Dca2739, Dca27963, Dca2812, Dca28120, Dca28350, Dca28407, Dca28534, Dca28586, Dca28620, Dca28649, Dca28873, Dca29121, Dca29521, Dca29702, Dca29823, Dca29891, Dca29929, Dca301, Dca30159,
Dca3020, Dca30541, Dca30670, Dca30818, Dca30824, Dca31028, Dca31277, Dca31286, Dca31677, Dca31890, Dca3196, Dca32000, Dca32302, Dca3289, Dca33042, Dca33172, Dca33490, Dca3391, Dca33992, Dca34017, Dca34164, Dca34187, Dca34410, Dca35027, Dca35395,
Dca35489, Dca35700, Dca35943, Dca36251, Dca36406, Dca36438, Dca36497, Dca36677, Dca37267, Dca37302, Dca37550, Dca37616, Dca37668, Dca37808, Dca37843, Dca3811, Dca38496, Dca38672, Dca38772, Dca38777, Dca38945, Dca38985, Dca38986, Dca39312, Dca39334,
Dca39581, Dca39593, Dca39699, Dca39998, Dca40174, Dca40242, Dca40577, Dca40602, Dca41140, Dca4115, Dca41464, Dca41679, Dca41723, Dca41824, Dca42266, Dca42270, Dca4251, Dca42701, Dca42881, Dca43179, Dca43181, Dca43233, Dca43252, Dca43468, Dca43470,
Dca43678, Dca43776, Dca43849, Dca4390, Dca43961, Dca44125, Dca44373, Dca44487, Dca44601, Dca44847, Dca44879, Dca45233, Dca45234, Dca45383, Dca45536, Dca45632, Dca45659, Dca46217, Dca46249, Dca46452, Dca46503, Dca47254, Dca47274, Dca4736, Dca47585,
Dca47743, Dca47943, Dca4829, Dca4852, Dca48865, Dca48921, Dca49205, Dca49500, Dca49771, Dca50039, Dca50286, Dca50328, Dca5085, Dca51037, Dca5149, Dca5150, Dca51719, Dca51994, Dca52008, Dca52023, Dca52270, Dca52588, Dca52885, Dca53172, Dca53434,
Dca53437, Dca53606, Dca53665, Dca53819, Dca54041, Dca54272, Dca54493, Dca54554, Dca5476, Dca54772, Dca54956, Dca55096, Dca55217, Dca55274, Dca55418, Dca55470, Dca55477, Dca55495, Dca55535, Dca5630, Dca56563, Dca56900, Dca57129, Dca57164, Dca57248,
Dca57566, Dca57835, Dca58247, Dca58539, Dca59128, Dca59406, Dca59455, Dca59886, Dca59923, Dca60125, Dca60253, Dca60421, Dca60422, Dca60531, Dca60569, Dca60895, Dca60997, Dca6175, Dca61951, Dca6208, Dca62269, Dca62270, Dca6337, Dca6338, Dca6339,
Dca639, Dca6397, Dca6457, Dca6487, Dca6527, Dca7101, Dca7135, Dca7165, Dca7385, Dca7503, Dca7586, Dca7773, Dca8324, Dca8414, Dca8790, Dca9196, Dca9203, Dca9437, Dca9564, Dca9986

Regulon: Dca12622 targets
